Epigenetic regulation of gene expression

Organism: Danio rerio
Source: Reactome R-DRE-212165; GO: epigenetic regulation of gene expression (GO:0040029)

Inferred computationally, by protein orthology, from the curated human pathway; names of forms and residue numbers follow that pathway's proteins.

PMID: 12610534, 35307201, 29385767

Parent pathway: Gene expression (Transcription)
Sub-pathways:
- Epigenetic regulation by WDR5-containing histone modifying complexes
- Regulation of endogenous retroelements
- Positive epigenetic regulation of rRNA expression
- Negative epigenetic regulation of rRNA expression
- PRC2 methylates histones and DNA
- Oxidative demethylation of DNA

Genes (sub-pathways included) (98): A0A0R4I9V4, A0A0R4ICM8, A0A1L1QZL6, A0A286YB60, A0A2R8QGS5, A0A8M1QR37, E7F8W3, E7FE07, F1R692, F8W2F9, LOC100148466, LOC110439432, R4GE15, X1WBY3, aebp2, atf7ip, baz1b, cbx5, ddx21, dnmt3bb.1, eed, ezh1, ezh2, h2af1al, h2ax, h2ax1, h2az2a, h2az2b, hist1h2a10, hist1h2a3, hist1h2a4, hist1h2a6, hist2h2l, hist2h3ca1, jarid2b, kat2a, kat2b, kmt2a, mbd2, morc2, mtf2, mybbp1a, myo1cb, pho, polr1b, polr1c, polr1e, polr1f, polr1h, polr2eb, polr2f, polr2h, polr2k, polr2l, pparg, rbbp4, rbbp7, rxraa, setdb1b, sf3b1, si:cabz01021433.2, si:ch1073-153i20.5, si:ch1073-159d7.11, si:ch1073-159d7.2, si:ch1073-224n8.1, si:ch211-113a14.25, si:ch211-119o8.6, si:ch211-198a12.6, si:dkey-23a13.22, si:dkey-253d23.2, si:dkey-261m9.19, si:dkey-261m9.6, si:dkey-30k6.5, si:dkey-57k17.1, si:dkeyp-113d7.1, smarca5, suv39h1b, suz12b, taf1a, taf1b, tasorb, tasp1, tbp, trim13, zgc:101562, zgc:173585, zgc:173587, zgc:173607, zgc:174275, zgc:174650, zgc:174710, zgc:194989, zgc:66448, znf1035, znf1117, znf1136, znf1140, znf692